DTDP-L-rhamnose biosynthesis in Pseudoduganella guangdongensis

Class: Carbohydrate biosynthesis. Proteins placed by automatic annotation (unreviewed entries).

Member: dTDP-4-dehydrorhamnose 3,5-epimerase (EC 5.1.3.13). Genes: rfbC (GTP41_10520, A0A6N9HHM3), rfbC (GTP41_19585, A0A6N9HKW5)
  dTDP-4-dehydro-6-deoxy-alpha-D-glucose = dTDP-4-dehydro-beta-L-rhamnose [RHEA:16969]
Member: dTDP-4-dehydrorhamnose reductase (EC 1.1.1.133). Genes: rfbD (GTP41_10515, A0A6N9HG12)
  dTDP-beta-L-rhamnose + NADP(+) = dTDP-4-dehydro-beta-L-rhamnose + NADPH + H(+) [RHEA:21796]
